Protein lipoylation via endogenous pathway in Roseivirga ehrenbergii

Class: Protein modification. Proteins placed by automatic annotation (unreviewed entries).

Sub-pathway: protein N(6)-(lipoyl)lysine from octanoyl-[acyl-carrier-protein]
Step 1 of 2: lipoyl(octanoyl) transferase (EC 2.3.1.181). Genes: lipB (MB14_18345, A0A150XIX2)
  octanoyl-[ACP] + L-lysyl-[protein] = N(6)-octanoyl-L-lysyl-[protein] + holo-[ACP] + H(+) [RHEA:17665]
Step 2 of 2: lipoyl synthase (EC 2.8.1.8). Genes: lipA (MB14_01610, A0A150XTM6)
  [[Fe-S] cluster scaffold protein carrying a second [4Fe-4S](2+) cluster] + N(6)-octanoyl-L-lysyl-[protein] + 2 oxidized [2Fe-2S]-[ferredoxin] + 2 S-adenosyl-L-methionine + 4 H(+) = [[Fe-S] cluster scaffold protein] + N(6)-[(R)-dihydrolipoyl]-L-lysyl-[protein] + 4 Fe(3+) + 2 hydrogen sulfide + 2 5'-deoxyadenosine + 2 L-methionine + 2 reduced [2Fe-2S]-[ferredoxin] [RHEA:16585]
